# Klebsiella grimontii 2022CK-00781

Carbohydrate-active enzymes of this genome, by CAZy family (locus or protein name [GenBank protein]).
Taxonomy ID: 2058152
Lineage: cellular organisms; Bacteria; Pseudomonadati; Pseudomonadota; Gammaproteobacteria; Enterobacterales; Enterobacteriaceae; Klebsiella
Glycoside Hydrolases (GH) in 100 proteins; GlycosylTransferases (GT) in 53 proteins; Polysaccharide Lyases (PL) in 7 proteins; Carbohydrate Esterases (CE) in 5 proteins; Carbohydrate-Binding Modules (CBM) in 19 proteins

GH1 (9): PTC90_22370 [WDC42059.1]; PTC90_22975 [WDC42170.1]; PTC90_08150 [WDC44683.1]; PTC90_21405 [WDC41876.1]; PTC90_21320 [WDC41859.1]; PTC90_06460 [WDC44374.1]; PTC90_18490 (AscB) [WDC41342.1]; PTC90_20145 [WDC41646.1]; PTC90_14760 [WDC40677.1]
GH2 (2): PTC90_13970 [WDC45759.1]; PTC90_23395 (LacZ) [WDC42248.1]
GH3 (4): PTC90_11315 [WDC45268.1]; PTC90_16115 [WDC40918.1]; PTC90_18450 (BglX) [WDC41334.1]; PTC90_10290 (NagZ) [WDC45072.1]
GH4 (6): PTC90_00465 [WDC43263.1]; PTC90_00110 [WDC43199.1]; PTC90_17595 [WDC41176.1]; PTC90_09165 [WDC44873.1]; PTC90_11155 [WDC45238.1]; PTC90_02510 [WDC43638.1]
GH5+CBM35 (1): PTC90_21410 [WDC45934.1]
GH8 (2): PTC90_01155 [WDC43395.1]; PTC90_01205 (BcsZ) [WDC43405.1]
GH13 (5): PTC90_00940 [WDC43355.1]; PTC90_15010 [WDC40723.1]; PTC90_02520 (TreC) [WDC43640.1]; PTC90_13385 (TreY) [WDC45653.1]; PTC90_16805 (AmyA) [WDC41040.1]
GH18 (1): PTC90_10945 [WDC45196.1]
GH19 (2): PTC90_11630 [WDC45325.1]; PTC90_10720 [WDC45152.1]
GH23 (5): PTC90_20450 (MltF) [WDC41705.1]; PTC90_26345 [WDC42795.1]; PTC90_16145 (EmtA) [WDC40923.1]; PTC90_03445 (SltY) [WDC43807.1]; PTC90_23280 (MltC) [WDC45950.1]
GH23+CBM50+CBM50 (1): PTC90_04675 (MltD) [WDC44037.1]
GH24 (4): PTC90_01265 [WDC43417.1]; PTC90_09780 [WDC44977.1]; PTC90_19545 [WDC41541.1]; PTC90_27650 [WDC43020.1]
GH28 (3): PTC90_06325 [WDC44349.1]; PTC90_05190 [WDC44132.1]; PTC90_20165 [WDC41650.1]
GH31 (3): PTC90_28125 [WDC43108.1]; PTC90_08250 [WDC44701.1]; PTC90_00415 (YicI) [WDC43254.1]
GH32 (2): PTC90_22435 [WDC42070.1]; PTC90_06485 [WDC44378.1]
GH33 (1): PTC90_13790 [WDC45724.1]
GH36 (1): PTC90_27900 [WDC43067.1]
GH37 (2): PTC90_01275 [WDC43419.1]; PTC90_16130 [WDC40920.1]
GH42 (2): PTC90_05875 [WDC44263.1]; PTC90_02315 [WDC43600.1]
GH43 (2): PTC90_04115 [WDC43936.1]; PTC90_17995 [WDC41252.1]
GH43+CBM91 (3): PTC90_24370 [WDC42428.1]; PTC90_11770 [WDC45350.1]; PTC90_28025 [WDC43089.1]
GH53 (1): PTC90_05870 [WDC44262.1]
GH54 (2): PTC90_16890 [WDC41055.1]; PTC90_19420 [WDC41517.1]
GH77 (1): PTC90_25780 (MalQ) [WDC42688.1]
GH78 (1): PTC90_12860 [WDC45555.1]
GH88 (3): PTC90_28000 [WDC43084.1]; PTC90_09055 [WDC44851.1]; PTC90_23840 [WDC42332.1]
GH91 (1): PTC90_27870 [WDC43061.1]
GH102 (1): PTC90_22015 (MltA) [WDC41992.1]
GH103 (1): PTC90_21240 (MltB) [WDC41843.1]
GH104 (1): PTC90_24155 [WDC42388.1]
GH105 (2): PTC90_20175 [WDC41651.1]; PTC90_16640 [WDC41014.1]
GH108 (3): PTC90_12000 [WDC45394.1]; PTC90_14480 [WDC40626.1]; PTC90_17035 [WDC41082.1]
GH127 (1): PTC90_00870 [WDC43342.1]
GH154 (1): PTC90_23850 [WDC42334.1]
GH186 (2): PTC90_10070 (MdoG) [WDC45031.1]; PTC90_12555 [WDC45498.1]
GHnc (10): PTC90_31520 [WDC46606.1]; PTC90_30580 [WDC46293.1]; PTC90_23595 [WDC42286.1]; PTC90_31950 [WDC46691.1]; PTC90_00945 [WDC43356.1]; PTC90_11475 [WDC45297.1]; PTC90_32305 [WDC46741.1]; PTC90_31080 [WDC46533.1]; PTC90_29435 [WDC46083.1]; PTC90_10240 (YceG) [WDC45062.1]
GT2 (14): PTC90_17910 [WDC41235.1]; PTC90_00690 [WDC43307.1]; PTC90_10075 (MdoH) [WDC45032.1]; PTC90_01135 (BcsA) [WDC43392.1]; PTC90_04825 [WDC44065.1]; PTC90_01195 (BcsA) [WDC43403.1]; PTC90_16880 [WDC41053.1]; PTC90_17900 [WDC41233.1]; PTC90_00680 [WDC43305.1]; PTC90_17955 [WDC41244.1]; PTC90_26095 (ArnC) [WDC42749.1]; PTC90_00755 [WDC43320.1]; PTC90_17990 [WDC41251.1]; PTC90_17960 [WDC41245.1]
GT4 (7): PTC90_08975 [WDC44836.1]; PTC90_04820 [WDC44064.1]; PTC90_17905 [WDC41234.1]; PTC90_00700 [WDC43309.1]; PTC90_17985 [WDC41250.1]; PTC90_00695 [WDC43308.1]; PTC90_04815 [WDC44063.1]
GT4+GT2 (1): PTC90_01575 [WDC43477.1]
GT5 (3): PTC90_28960 (GlgA) [WDC46192.1]; PTC90_30660 (GlgA) [WDC46476.1]; PTC90_25820 (GlgA) [WDC42696.1]
GT9 (5): PTC90_00730 (RfaC) [WDC43315.1]; PTC90_00705 (RfaQ) [WDC43310.1]; PTC90_10605 [WDC45824.1]; PTC90_00735 (RfaF) [WDC43316.1]; PTC90_00715 [WDC43312.1]
GT19 (1): PTC90_04525 (LpxB) [WDC44015.1]
GT20 (1): PTC90_16660 (OtsA) [WDC41018.1]
GT26 (1): PTC90_27155 (RffM) [WDC42930.1]
GT28 (1): PTC90_04015 (MurG) [WDC43916.1]
GT30 (1): PTC90_00685 (WaaA) [WDC43306.1]
GT35 (4): PTC90_25785 (MalP) [WDC42689.1]; PTC90_28955 (GlgP) [WDC46191.1]; PTC90_30665 (GlgP) [WDC46477.1]; PTC90_25815 (GlgP) [WDC42695.1]
GT51 (4): PTC90_25745 (MrcA) [WDC42681.1]; PTC90_04370 (MrcB) [WDC43984.1]; PTC90_20295 (PbpC) [WDC41675.1]; PTC90_24955 (MtgA) [WDC42537.1]
GT56 (1): PTC90_27165 [WDC42932.1]
GT73 (1): PTC90_00725 [WDC43314.1]
GT83 (1): PTC90_26080 (ArnT) [WDC42746.1]
GT111+GT8 (1): PTC90_17920 [WDC41237.1]
GT119 (2): PTC90_04010 (FtsW) [WDC43915.1]; PTC90_07190 (MrdB) [WDC44511.1]
GT120 (1): PTC90_27160 (WzyE) [WDC42931.1]
GT121 (1): PTC90_00720 [WDC43313.1]
PL2 (1): PTC90_09485 [WDC44926.1]
PL9 (1): PTC90_28360 [WDC43150.1]
PL17 (1): PTC90_16285 [WDC40944.1]
PL22 (2): PTC90_22460 [WDC42075.1]; PTC90_22425 [WDC42068.1]
PL38 (2): PTC90_16280 [WDC40943.1]; PTC90_16255 [WDC45883.1]
CE4 (1): PTC90_09425 (PuuE) [WDC44916.1]
CE8 (2): PTC90_07850 [WDC44626.1]; PTC90_12700 [WDC45525.1]
CE9 (1): PTC90_07350 (NagA) [WDC44536.1]
CE11 (1): PTC90_04045 (LpxC) [WDC43922.1]
CBM13 (1): PTC90_03035 (fragment) [WDC43734.1]
CBM34+GH13 (1): PTC90_05425 (MalZ) [WDC44175.1]
CBM41+CBM48+GH13 (1): PTC90_04355 (PulA) [WDC43981.1]
CBM48+GH13 (6): PTC90_30650 (GlgB) [WDC46474.1]; PTC90_13380 (TreZ) [WDC45652.1]; PTC90_25830 (GlgX) [WDC42698.1]; PTC90_25835 (GlgB) [WDC42699.1]; PTC90_28970 (GlgB) [WDC46194.1]; PTC90_13390 (GlgX) [WDC45654.1]
CBM50 (4): PTC90_13525 (LysM) [WDC45674.1]; PTC90_22850 (ActS) [WDC42147.1]; PTC90_16550 (MepM) [WDC40996.1]; PTC90_21675 (NlpD) [WDC41927.1]